Cell cycle organisation > mitosis and meiosis > meiotic recombination > meiotic double strand break initiation > meiotic topoisomerase-VI complex > component a/SPO11
Triticum turgidum, MapMan bin assignment (PLAZA 5.0)

Identifier: 13.3.5.2.1.1
Parent bin: Cell cycle organisation > mitosis and meiosis > meiotic recombination > meiotic double strand break initiation > meiotic topoisomerase-VI complex

Genes assigned to this bin (4):
TRITD7Bv1G113540, TRITD7Av1G152830, TRITD5Av1G204510, TRITD5Bv1G200390
